Organism: Streptococcus sinensis. Proteins placed by automatic annotation (unreviewed entries).

Member: tRNA-guanosine(34) preQ1 transglycosylase (EC 2.4.2.29). Genes: tgt (SSIN_1026, A0A0A0DGF5)
  7-aminomethyl-7-carbaguanine + guanosine(34) in tRNA = 7-aminomethyl-7-carbaguanosine(34) in tRNA + guanine [RHEA:24104]
Member: S-adenosylmethionine:tRNA ribosyltransferase-isomerase (EC 2.4.99.17). Genes: queA (SSIN_0097, A0A0A0DJ27)
  7-aminomethyl-7-carbaguanosine(34) in tRNA + S-adenosyl-L-methionine = epoxyqueuosine(34) in tRNA + adenine + L-methionine + 2 H(+) [RHEA:32155]
Member: epoxyqueuosine reductase (EC 1.17.99.6). Genes: queH (SSIN_1456, A0A0A0DFC9)
  epoxyqueuosine(34) in tRNA + AH2 = queuosine(34) in tRNA + A + H2O [RHEA:32159]

Pathway: tRNA-queuosine biosynthesis (trna modification) in Streptococcus sinensis.
